GMP biosynthesis in Streptomyces katrae

Class: Purine metabolism. Proteins placed by automatic annotation (unreviewed entries).

Sub-pathway: GMP from XMP (L-Gln route)
Step 1 of 1: GMP synthase (glutamine-hydrolyzing) (EC 6.3.5.2). Genes: guaA (VR44_16750, A0A0F4JE40)
  XMP + L-glutamine + ATP + H2O = GMP + L-glutamate + AMP + diphosphate + 2 H(+) [RHEA:11680]
